A KEGG organism pathway
Organism: Nocardioides okcheonensis (Prokaryotes > Bacteria > Actinomycetota > Nocardioides)
Derived from the reference map by orthology, which does not show that the pathway is active here.

[Genes]
* LN652_13215: peptidylprolyl isomerase [K03767; EC 5.2.1.8]

Name of this pathway: Viral life cycle - HIV-1 - Nocardioides okcheonensis
KEGG pathway noq03250
Class: Genetic Information Processing > Information processing in viruses
